# ghrelin system pathway

Organism: Rattus rattus
Source: Rat Genome Database Pathway Ontology annotations
Evidence codes: ISO sequence orthology

Ghrelin is an appetite-stimulating hormone secreted primarily from the stomach in response to fasting that can downregulate energy expenditure and lead to weight increase.

Genes annotated directly (2):
- Ghrl (ghrelin and obestatin prepropeptide): ISO PMID:15788704
- Ghsr (growth hormone secretagogue receptor): ISO PMID:15788704

Identifier: PW:0000539
Parent terms: is a peptide and protein hormone signaling pathway; part of energy homeostasis pathway
